A KEGG organism pathway
Organism: Rickettsiales endosymbiont of Stachyamoeba lipophora (Prokaryotes > Bacteria > Alphaproteobacteria > unclassified Rickettsiales)
The steps and any description are KEGG's general ones. This genome's genes are matched to them by orthology.

Interactions and regulation (reference wiring, genes placed by orthology):
- Key: -> activation, -| inhibition, => induced expression, =| repressed expression, --- binding, -+- dissociation, ..> indirect effect, -/- lost interaction, ... state change.
- EF513_04725 [penP] -| beta-Lactam antibiotics
- beta-Lactam antibiotics -| EF513_04770 [mrcA]; mrdA; EF513_01900 [ftsI]; the complex of EF513_05915 [acrB] + EF513_05920 [acrA] + EF513_04010 [tolC]
- beta-Lactam antibiotics -> EF513_00755 [ampG] (indirect effect)

Genes:
- EF513_00755: MFS transporter [K08218]
- EF513_04725: serine hydrolase [K17836; EC 3.5.2.6]
- EF513_05920: efflux RND transporter periplasmic adaptor subunit [K03585]
- EF513_05915: multidrug efflux RND transporter permease subunit [K18138]
- EF513_04010: hypothetical protein [K12340]
- EF513_04770: PBP1A family penicillin-binding protein [K05366; EC 2.4.99.28, 3.4.16.4]
- mrdA (EF513_05890): penicillin-binding protein 2 [K05515; EC 3.4.16.4]
- EF513_01900: penicillin-binding protein 2 [K03587; EC 3.4.16.4]

This pathway is beta-Lactam resistance - Rickettsiales endosymbiont of Stachyamoeba lipophora.
KEGG pathway ren01501
Class: Human Diseases > Drug resistance: antimicrobial

The beta-lactam antibiotics are the most widely used group of antibiotics, which exert their effect by interfering with the structural crosslinking of peptidoglycans in bacterial cell walls. Over the past decades, a rapid increase in the number of beta-lactam-resistant clinical isolates is observed. Bacterial resistance to beta-lactam antibiotics can be achieved by any of the following strategies: producing inactivating enzymes called beta-lactamases, altering the beta-lactam targets of penicillin-binding proteins (PBPs), reducing transport of beta-lactams into the periplasmic space via changes in porins, and using the mechanisms for exclusion of beta-lactams by way of efflux pumps. Resistance may result from intrinsic properties of organisms, through gene mutations, and through plasmid- and transposon-specified genes.
